DTTP biosynthesis in Myotis lucifugus

Class: Pyrimidine metabolism. Proteins placed by automatic annotation (unreviewed entries).

Other members. Genes: TYMS (G1PE11)
